Cell cycle organisation > cytokinesis > cell-plate formation > phragmoplastin (DRP1)
Brassica oleracea, MapMan bin assignment (PLAZA 5.0)

Identifier: 13.4.2.6
Parent bin: Cell cycle organisation > cytokinesis > cell-plate formation

Genes assigned to this bin (7):
- BolC4t24816H
- BolC4t26525H
- BolC4t28613H
- BolC6t37229H
- BolC6t37955H
- BolC8t49320H
- BolC8t51116H
